Photosystem I in Lacimicrobium alkaliphilum YelD216

Genome GCF_001466725.1 (Gammaproteobacteria); 1 of 17 orthologous groups present.

- Ycf37, Photosystem I assembly protein Ycf37, contains TPR repeats (COG5714): AT746_RS09610 (WP_062479722.1, 690 aa)
Not found in this genome: PsaA (COG5701), PsaB (COG5702), PsaC (COG5703), PsaD (COG5704), PsaE (COG5705), PsaF (COG5706), PsaI (COG5707), PsaJ (COG5708), PsaK (COG5709), PsaL (COG5710), PsaM (COG5711), Ycf4 (COG5712), Ycf3 (COG5713), Ycf33 (COG5715), LHCA5 (COG5743), PsaX (COG5745)
